# Mismatch repair - Brevundimonas vesicularis
KEGG pathway bvc03430
Organism: Brevundimonas vesicularis (Prokaryotes > Bacteria > Alphaproteobacteria > Brevundimonas)
Projected from a reference pathway through KEGG orthologs, so not all of it need apply to this organism.
Class: Genetic Information Processing > Replication and repair

DNA mismatch repair (MMR) is a highly conserved biological pathway that plays a key role in maintaining genomic stability. MMR corrects DNA mismatches generated during DNA replication, thereby preventing mutations from becoming permanent in dividing cells. MMR also suppresses homologous recombination and was recently shown to play a role in DNA damage signaling. Defects in MMR are associated with genome-wide instability, predisposition to certain types of cancer including HNPCC, resistance to certain chemotherapeutic agents, and abnormalities in meiosis and sterility in mammalian systems. The Escherichia coli MMR pathway has been extensively studied and is well characterized. In E. coli, the mismatch-activated MutS-MutL-ATP complex licenses MutH to incise the nearest unmethylated GATC sequence. UvrD and an exonuclease generate a gap. This gap is filled by pol III and DNA ligase. The GATC sites are then methylated by Dam. Several human MMR proteins have been identified based on their homology to E. coli MMR proteins. These include human homologs of MutS and MutL. Although E. coli MutS and MutL proteins are homodimers, human MutS and MutL homologs are heterodimers. The role of hemimethylated dGATC sites as a signal for strand discrimination is not conserved from E. coli to human. Human MMR is presumed to be nick-directed in vivo, and is thought to discriminate daughter and template strands using a strand-specific nick.

Genes
* CEP68_05955: DNA mismatch repair protein MutS [K03555]
* CEP68_00990: DNA mismatch repair endonuclease MutL [K03572]
* CEP68_16250: DNA helicase II [K03657; EC 5.6.2.4]
* CEP68_13350: exodeoxyribonuclease VII large subunit [K03601; EC 3.1.11.6]
* CEP68_03245: exodeoxyribonuclease VII small subunit [K03602; EC 3.1.11.6]
* CEP68_05140: DNA polymerase III subunit epsilon [K10857; EC 3.1.11.-]
* recJ (CEP68_16850): single-stranded-DNA-specific exonuclease RecJ [K07462; EC 3.1.-.-]
* CEP68_02755: single-stranded DNA-binding protein [K03111]
* CEP68_00315: DNA polymerase III subunit alpha [K02337; EC 2.7.7.7]
* CEP68_10655: DNA polymerase III subunit beta [K02338; EC 2.7.7.7]
* CEP68_10350: DNA polymerase III subunit gamma/tau [K02343; EC 2.7.7.7]
* CEP68_08510: DNA polymerase III subunit delta [K02340; EC 2.7.7.7]
* CEP68_16035: DNA polymerase III subunit delta' [K02341; EC 2.7.7.7]
* dnaQ (CEP68_08430): DNA polymerase III subunit epsilon [K02342; EC 2.7.7.7]
* CEP68_15275: DNA polymerase III subunit chi [K02339; EC 2.7.7.7]
* CEP68_14910: DNA ligase (NAD(+)) LigA [K01972; EC 6.5.1.2]
* CEP68_06375: DNA methyltransferase [K06223; EC 2.1.1.72]
